One subsystem of 1000568.3 (emmamglass/ProbioticsAndWomensHealth), a genome-scale metabolic model of Megasphaera lornae: 12 reactions and 13 genes.
The model file names no subsystems; reactions are grouped by the subsystem or pathway that their identifiers have in BiGG, VMH, KEGG or MetaCyc, so a group may be only a fragment of its pathway.
The model names genes by KEGG entries, such as meg:DKB62_03355. These are probably homologs, not this organism's own genes.

reaction | equation | compartment | EC | gene rule | PMID
Tyrosine Transaminase | L-Tyrosine + 2-Oxoglutarate <=> L-Glutamate + p-hydroxyphenylpyruvate | cytosol | 2.6.1.1, 2.6.1.5, 2.6.1.57 | meg:DKB62_03355 or mdv:C5Q96_00430 or med:MELS_1033 or meg:DKB62_05295 | -
R08774 | 2-Polyprenyl-6-methoxy-1,4-benzoquinone + S-Adenosyl-L-methionine <=> 2-Polyprenyl-3-methyl-6-methoxy-1,4-benzoquinone + S-Adenosyl-homocysteine + H+ | cytosol | 2.1.1.201 | sap:Sulac_2345 or smup:SMPSPU_235 or meg:DKB62_08555 | -
S-Adenosyl-L-Methione:Demethylmenaquinone Methyltransferase | 2dmmq7 + S-Adenosyl-L-methionine <=> S-Adenosyl-homocysteine + H+ + mql7 | cytosol | 2.1.1.163 | sap:Sulac_2345 or smup:SMPSPU_235 or meg:DKB62_08555 | -
S-adenosyl-L-methione:demethylmenaquinol methyltransferase | Demethylmenaquinol + S-Adenosyl-L-methionine <=> S-Adenosyl-homocysteine + H+ + Menaquinol | cytosol | 2.1.1.163 | sap:Sulac_2345 or smup:SMPSPU_235 or meg:DKB62_08555 | -
Nadh:Menaquinone Oxidoreductase | NADH + H+ + mql7 <=> NAD + Menaquinol | cytosol | 1.6.5.2 | vcc:FAZ90_04020 or mpd:MCP_2752 | -
rxn03397_c | 2-Octaprenyl-6-methoxy-1,4-benzoquinone + S-Adenosyl-L-methionine => 2-Octaprenyl-3-methyl-6-methoxy-1,4-benzoquinone + S-Adenosyl-homocysteine + H+ | cytosol | 2.1.1.201 | sap:Sulac_2345 or smup:SMPSPU_235 or meg:DKB62_08555 | -
4-Hydroxybenzoyl-CoA hydrolase | 4-Hydroxybenzoyl-CoA + H2O => 4-Hydroxybenzoate + CoA + H+ | cytosol | 3.1.2.23 | emo:DM558_14475 | -
rxn04673 | 1-4-Dihydroxy-2-naphthoate + Phytyl diphosphate => Demethylphylloquinone + CO2 + PPi + 2 H+ | cytosol | 2.5.1.- | med:MELS_0648 | -
rxn04674 | Demethylphylloquinone + S-Adenosyl-L-methionine => Vitamin K1 + S-Adenosyl-homocysteine + H+ | cytosol | 2.1.1.163 | sap:Sulac_2345 or smup:SMPSPU_235 or meg:DKB62_08555 | -
4-hydroxy-3-polyprenylbenzoate carboxy-lyase | 2-Polyprenylphenol + CO2 <=> 4-Hydroxy-3-polyprenylbenzoate + H+ | cytosol | 4.1.1.- | din:Selin_2041 | -
RXN-2562 | delta-Tocopherol + S-Adenosyl-L-methionine => beta-Tocopherol + S-Adenosyl-homocysteine + H+ | cytosol | 2.1.1.95 | enn:FRE64_10070 | -
S-adenosyl-L-methionine:gamma-tocopherol 5-O-methyltransferase | gamma-Tocopherol + S-Adenosyl-L-methionine => Vitamin E + S-Adenosyl-homocysteine + H+ | cytosol | 2.1.1.95 | enn:FRE64_10070 | -

Subsystem: Ubiquinone and other terpenoid-quinone biosynthesis